Propanoate degradation in Mycolicibacterium celeriflavum

Class: Organic acid metabolism. Proteins placed by automatic annotation (unreviewed entries).

Member: aconitate hydratase (EC 4.2.1.3); 2-methylisocitrate dehydratase (EC 4.2.1.99). Genes: acn (MCEL_10990, A0A1X0BX09)
  citrate = D-threo-isocitrate [RHEA:10336]
  (2S,3R)-3-hydroxybutane-1,2,3-tricarboxylate = 2-methyl-cis-aconitate + H2O [RHEA:17941]
Member: 2-methylisocitrate dehydratase (EC 4.2.1.99). Genes: leuC (MCEL_16360, A0A1X0C455)
  (2S,3R)-3-hydroxybutane-1,2,3-tricarboxylate = 2-methyl-cis-aconitate + H2O [RHEA:17941]
